Pathway: Proteasome - Mycolicibacillus parakoreensis
KEGG pathway mpak03050
Organism: Mycolicibacillus parakoreensis (Prokaryotes > Bacteria > Actinomycetota > Mycolicibacillus)
Derived from the reference map by orthology, which does not show that the pathway is active here.
Only part of this genome's gene assignments is listed here.
Class: Genetic Information Processing > Folding, sorting and degradation

[Genes]
  prcA (MIU77_07565): proteasome alpha subunit [K03432; EC 3.4.25.1]
  prcB (MIU77_07560): proteasome beta subunit [K03433; EC 3.4.25.1]
  arc (MIU77_07540): proteasome-associated ATPase [K13527]
